L-valine biosynthesis in Luteimonas salinisoli

Class: Amino-acid biosynthesis. Proteins placed by automatic annotation (unreviewed entries).

Sub-pathway: L-valine from pyruvate
Step 1 of 4: acetolactate synthase (EC 2.2.1.6). Genes: H0E84_02520 (A0A853J805)
  2 pyruvate + H(+) = (2S)-2-acetolactate + CO2 [RHEA:25249]
Step 2 of 4: ketol-acid reductoisomerase (NADP(+)) (EC 1.1.1.86); ketol-acid reductoisomerase [NAD(P)(+)] (EC 1.1.1.383). Genes: ilvC (H0E84_05125, A0A853JAS9)
  (2R)-2,3-dihydroxy-3-methylbutanoate + NADP(+) = (2S)-2-acetolactate + NADPH + H(+) [RHEA:22068]
Step 3 of 4: dihydroxy-acid dehydratase (EC 4.2.1.9). Genes: ilvD (H0E84_05120, A0A853JAR1)
  (2R)-2,3-dihydroxy-3-methylbutanoate = 3-methyl-2-oxobutanoate + H2O [RHEA:24809]
  (2R,3R)-2,3-dihydroxy-3-methylpentanoate = (S)-3-methyl-2-oxopentanoate + H2O [RHEA:27694]
Step 4 of 4: branched-chain-amino-acid transaminase (EC 2.6.1.42). Genes: ilvE (H0E84_02815, A0A853J950)
  L-isoleucine + 2-oxoglutarate = (S)-3-methyl-2-oxopentanoate + L-glutamate [RHEA:24801]
  L-valine + 2-oxoglutarate = 3-methyl-2-oxobutanoate + L-glutamate [RHEA:24813]
  L-leucine + 2-oxoglutarate = 4-methyl-2-oxopentanoate + L-glutamate [RHEA:18321]
